A KEGG organism pathway
Organism: Miniopterus natalensis (Natal long-fingered bat) (Eukaryotes > Animals > Mammals > Chiroptera)
Genes are placed on KEGG's reference pathway by orthology. The organism may not use every step.

[Reaction sequence 1]
1) Acyl-CoA + Acetyl-CoA => 3-Oxoacyl-CoA. Acyl-CoA + Acetyl-CoA <=> CoA + 3-Oxoacyl-CoA (R00391, EC 2.3.1.16). Catalysed by acetyl-CoA acyltransferase 2: ACAA2 (107546630); acetyl-CoA acyltransferase: HADHB (107534209).
2) 3-Oxoacyl-CoA <=> (3S)-3-Hydroxyacyl-CoA. (3S)-3-Hydroxyacyl-CoA + NAD+ <=> 3-Oxoacyl-CoA + NADH + H+ (R01778, EC 1.1.1.211, 1.1.1.35). Catalysed by 3-hydroxyacyl-CoA dehydrogenase: HADH (107538297); enoyl-CoA hydratase / long-chain 3-hydroxyacyl-CoA dehydrogenase: HADHA (107534200).
3) (3S)-3-Hydroxyacyl-CoA <=> trans-2,3-Dehydroacyl-CoA. (3S)-3-Hydroxyacyl-CoA <=> trans-2,3-Dehydroacyl-CoA + H2O (R02685, EC 4.2.1.17). Catalysed by enoyl-CoA hydratase: ECHS1 (107532104); enoyl-CoA hydratase / long-chain 3-hydroxyacyl-CoA dehydrogenase: HADHA.
4) trans-2,3-Dehydroacyl-CoA => Acyl-CoA. Acyl-CoA + NADP+ <=> trans-2,3-Dehydroacyl-CoA + NADPH + H+ (R07162, EC 1.3.1.38). Catalysed by mitochondrial enoyl-[acyl-carrier protein] reductase / trans-2-enoyl-CoA reductase: MECR (107540367).
5) From the substrate of step 1: Butanoyl-CoA + Acetyl-CoA => 3-Oxohexanoyl-CoA. Acetyl-CoA + Butanoyl-CoA <=> CoA + 3-Oxohexanoyl-CoA (R01177, EC 2.3.1.16). Catalysed by acetyl-CoA acyltransferase 2: ACAA2; acetyl-CoA acyltransferase: HADHB.
6) 3-Oxohexanoyl-CoA <=> (S)-Hydroxyhexanoyl-CoA. (S)-Hydroxyhexanoyl-CoA + NAD+ <=> 3-Oxohexanoyl-CoA + NADH + H+ (R04748, EC 1.1.1.211, 1.1.1.35). Catalysed by 3-hydroxyacyl-CoA dehydrogenase: HADH; enoyl-CoA hydratase / long-chain 3-hydroxyacyl-CoA dehydrogenase: HADHA.
7) (S)-Hydroxyhexanoyl-CoA <=> trans-Hex-2-enoyl-CoA. (S)-Hydroxyhexanoyl-CoA <=> trans-Hex-2-enoyl-CoA + H2O (R04749, EC 4.2.1.17). Catalysed by enoyl-CoA hydratase: ECHS1; enoyl-CoA hydratase / long-chain 3-hydroxyacyl-CoA dehydrogenase: HADHA.
8) trans-Hex-2-enoyl-CoA => Hexanoyl-CoA. trans-Hex-2-enoyl-CoA + NADPH + H+ <=> Hexanoyl-CoA + NADP+ (R06985, EC 1.3.1.38). Catalysed by mitochondrial enoyl-[acyl-carrier protein] reductase / trans-2-enoyl-CoA reductase: MECR.
9) Hexanoyl-CoA + Acetyl-CoA => 3-Oxooctanoyl-CoA. Hexanoyl-CoA + Acetyl-CoA <=> CoA + 3-Oxooctanoyl-CoA (R04747, EC 2.3.1.16). Catalysed by acetyl-CoA acyltransferase 2: ACAA2; acetyl-CoA acyltransferase: HADHB.
10) 3-Oxooctanoyl-CoA <=> (S)-3-Hydroxyoctanoyl-CoA. (S)-3-Hydroxyoctanoyl-CoA + NAD+ <=> 3-Oxooctanoyl-CoA + NADH + H+ (R04745, EC 1.1.1.211, 1.1.1.35). Catalysed by 3-hydroxyacyl-CoA dehydrogenase: HADH; enoyl-CoA hydratase / long-chain 3-hydroxyacyl-CoA dehydrogenase: HADHA.
11) (S)-3-Hydroxyoctanoyl-CoA <=> trans-Oct-2-enoyl-CoA. (S)-3-Hydroxyoctanoyl-CoA <=> trans-Oct-2-enoyl-CoA + H2O (R04746, EC 4.2.1.17). Catalysed by enoyl-CoA hydratase: ECHS1; enoyl-CoA hydratase / long-chain 3-hydroxyacyl-CoA dehydrogenase: HADHA.
12) trans-Oct-2-enoyl-CoA => Octanoyl-CoA. Octanoyl-CoA + NADP+ <=> trans-Oct-2-enoyl-CoA + NADPH + H+ (R03776, EC 1.3.1.38). Catalysed by mitochondrial enoyl-[acyl-carrier protein] reductase / trans-2-enoyl-CoA reductase: MECR.
13) Octanoyl-CoA + Acetyl-CoA => 3-Oxodecanoyl-CoA. Octanoyl-CoA + Acetyl-CoA <=> CoA + 3-Oxodecanoyl-CoA (R03778, EC 2.3.1.16). Catalysed by acetyl-CoA acyltransferase 2: ACAA2; acetyl-CoA acyltransferase: HADHB.
14) 3-Oxodecanoyl-CoA <=> (S)-Hydroxydecanoyl-CoA. (S)-Hydroxydecanoyl-CoA + NAD+ <=> 3-Oxodecanoyl-CoA + NADH + H+ (R04743, EC 1.1.1.211, 1.1.1.35). Catalysed by 3-hydroxyacyl-CoA dehydrogenase: HADH; enoyl-CoA hydratase / long-chain 3-hydroxyacyl-CoA dehydrogenase: HADHA.
15) (S)-Hydroxydecanoyl-CoA <=> trans-Dec-2-enoyl-CoA. (S)-Hydroxydecanoyl-CoA <=> trans-Dec-2-enoyl-CoA + H2O (R04744, EC 4.2.1.17). Catalysed by enoyl-CoA hydratase: ECHS1; enoyl-CoA hydratase / long-chain 3-hydroxyacyl-CoA dehydrogenase: HADHA.
16) trans-Dec-2-enoyl-CoA => Decanoyl-CoA. Decanoyl-CoA + NADP+ <=> trans-Dec-2-enoyl-CoA + NADPH + H+ (R04753, EC 1.3.1.38). Catalysed by mitochondrial enoyl-[acyl-carrier protein] reductase / trans-2-enoyl-CoA reductase: MECR.
17) Decanoyl-CoA + Acetyl-CoA => 3-Oxododecanoyl-CoA. Decanoyl-CoA + Acetyl-CoA <=> CoA + 3-Oxododecanoyl-CoA (R04742, EC 2.3.1.16). Catalysed by acetyl-CoA acyltransferase 2: ACAA2; acetyl-CoA acyltransferase: HADHB.
18) 3-Oxododecanoyl-CoA <=> (S)-3-Hydroxydodecanoyl-CoA. (S)-3-Hydroxydodecanoyl-CoA + NAD+ <=> 3-Oxododecanoyl-CoA + NADH + H+ (R04741, EC 1.1.1.211, 1.1.1.35). Catalysed by 3-hydroxyacyl-CoA dehydrogenase: HADH; enoyl-CoA hydratase / long-chain 3-hydroxyacyl-CoA dehydrogenase: HADHA.
19) (S)-3-Hydroxydodecanoyl-CoA <=> 2-trans-Dodecenoyl-CoA. (S)-3-Hydroxydodecanoyl-CoA <=> 2-trans-Dodecenoyl-CoA + H2O (R04170, EC 4.2.1.17). Catalysed by enoyl-CoA hydratase: ECHS1; enoyl-CoA hydratase / long-chain 3-hydroxyacyl-CoA dehydrogenase: HADHA.
20) 2-trans-Dodecenoyl-CoA => Lauroyl-CoA. Lauroyl-CoA + NADP+ <=> 2-trans-Dodecenoyl-CoA + NADPH + H+ (R03856, EC 1.3.1.38). Catalysed by mitochondrial enoyl-[acyl-carrier protein] reductase / trans-2-enoyl-CoA reductase: MECR.
21) Lauroyl-CoA + Acetyl-CoA => 3-Oxotetradecanoyl-CoA. Lauroyl-CoA + Acetyl-CoA <=> CoA + 3-Oxotetradecanoyl-CoA (R03858, EC 2.3.1.16). Catalysed by acetyl-CoA acyltransferase 2: ACAA2; acetyl-CoA acyltransferase: HADHB.
22) 3-Oxotetradecanoyl-CoA <=> (S)-3-Hydroxytetradecanoyl-CoA. (S)-3-Hydroxytetradecanoyl-CoA + NAD+ <=> 3-Oxotetradecanoyl-CoA + NADH (R04739, EC 1.1.1.211, 1.1.1.35). Catalysed by 3-hydroxyacyl-CoA dehydrogenase: HADH; enoyl-CoA hydratase / long-chain 3-hydroxyacyl-CoA dehydrogenase: HADHA.
23) (S)-3-Hydroxytetradecanoyl-CoA <=> trans-Tetradec-2-enoyl-CoA. (S)-3-Hydroxytetradecanoyl-CoA <=> trans-Tetradec-2-enoyl-CoA + H2O (R04740, EC 4.2.1.17). Catalysed by enoyl-CoA hydratase: ECHS1; enoyl-CoA hydratase / long-chain 3-hydroxyacyl-CoA dehydrogenase: HADHA.
24) trans-Tetradec-2-enoyl-CoA => Tetradecanoyl-CoA. Tetradecanoyl-CoA + NADP+ <=> trans-Tetradec-2-enoyl-CoA + NADPH + H+ (R03989, EC 1.3.1.38). Catalysed by mitochondrial enoyl-[acyl-carrier protein] reductase / trans-2-enoyl-CoA reductase: MECR.
25) Tetradecanoyl-CoA + Acetyl-CoA => 3-Oxopalmitoyl-CoA. Tetradecanoyl-CoA + Acetyl-CoA <=> CoA + 3-Oxopalmitoyl-CoA (R03991, EC 2.3.1.16). Catalysed by acetyl-CoA acyltransferase 2: ACAA2; acetyl-CoA acyltransferase: HADHB.
26) 3-Oxopalmitoyl-CoA <=> (S)-3-Hydroxyhexadecanoyl-CoA. (S)-3-Hydroxyhexadecanoyl-CoA + NAD+ <=> 3-Oxopalmitoyl-CoA + NADH + H+ (R04737, EC 1.1.1.211, 1.1.1.35). Catalysed by 3-hydroxyacyl-CoA dehydrogenase: HADH; enoyl-CoA hydratase / long-chain 3-hydroxyacyl-CoA dehydrogenase: HADHA.
27) (S)-3-Hydroxyhexadecanoyl-CoA <=> trans-Hexadec-2-enoyl-CoA. (S)-3-Hydroxyhexadecanoyl-CoA <=> trans-Hexadec-2-enoyl-CoA + H2O (R04738, EC 4.2.1.17). Catalysed by enoyl-CoA hydratase: ECHS1; enoyl-CoA hydratase / long-chain 3-hydroxyacyl-CoA dehydrogenase: HADHA.
28) trans-Hexadec-2-enoyl-CoA => Palmitoyl-CoA. Palmitoyl-CoA + NADP+ <=> trans-Hexadec-2-enoyl-CoA + NADPH + H+ (R01278, EC 1.3.1.38). Catalysed by mitochondrial enoyl-[acyl-carrier protein] reductase / trans-2-enoyl-CoA reductase: MECR.

[Further reactions]
* Palmitoyl-CoA => Hexadecanoic acid. Palmitoyl-CoA + H2O <=> CoA + Hexadecanoic acid (R01274, EC 3.1.2.2, 3.1.2.22). Catalysed by acyl-coenzyme A thioesterase 1/2/4: ACOT4 (107533453), 107533473, 107533476; palmitoyl-protein thioesterase: PPT1 (107531194); acyl-coenzyme A thioesterase 7: ACOT7 (107538453).
* Malonyl-CoA + Very-long-chain acyl-CoA => Very-long-chain 3-oxoacyl-CoA. Very-long-chain acyl-CoA + Malonyl-CoA <=> Very-long-chain 3-oxoacyl-CoA + CO2 + CoA (R10825, EC 2.3.1.199). Catalysed by elongation of very long chain fatty acids protein 6: ELOVL6 (107534376); elongation of very long chain fatty acids protein 2: ELOVL2 (107530396); elongation of very long chain fatty acids protein 5: ELOVL5 (107525817); elongation of very long chain fatty acids protein 1: ELOVL1 (107542721); elongation of very long chain fatty acids protein 3: ELOVL3 (107542561); elongation of very long chain fatty acids protein 4: ELOVL4 (107532845); elongation of very long chain fatty acids protein 7: ELOVL7 (107526319).
* Very-long-chain 3-oxoacyl-CoA => Very-long-chain (3R)-3-hydroxyacyl-CoA. Very-long-chain (3R)-3-hydroxyacyl-CoA + NADP+ <=> Very-long-chain 3-oxoacyl-CoA + NADPH + H+ (R10826, EC 1.1.1.330). Catalysed by 17beta-estradiol 17-dehydrogenase / very-long-chain 3-oxoacyl-CoA reductase: HSD17B12 (107525487), 107536738.
* Very-long-chain (3R)-3-hydroxyacyl-CoA => Very-long-chain trans-2,3-dehydroacyl-CoA. Very-long-chain (3R)-3-hydroxyacyl-CoA <=> Very-long-chain trans-2,3-dehydroacyl-CoA + H2O (R10827, EC 4.2.1.134). Catalysed by very-long-chain (3R)-3-hydroxyacyl-CoA dehydratase: HACD2 (107527243), HACD4 (107531444), HACD3 (107533796), HACD1 (107540621).
* Very-long-chain trans-2,3-dehydroacyl-CoA => Long-chain acyl-CoA. Very-long-chain acyl-CoA + NADP+ <=> Very-long-chain trans-2,3-dehydroacyl-CoA + NADPH + H+ (R10828, EC 1.3.1.93). Catalysed by very-long-chain enoyl-CoA reductase: TECR (107542369).
* Long-chain acyl-CoA => Long-chain fatty acid. Long-chain acyl-CoA + H2O <=> Long-chain fatty acid + CoA (R09450, EC 3.1.2.2). Catalysed by acyl-coenzyme A thioesterase 1/2/4: ACOT4, 107533473, 107533476; acyl-coenzyme A thioesterase THEM4: THEM4 (107540780); acyl-coenzyme A thioesterase 7: ACOT7; acyl-coenzyme A thioesterase THEM5: THEM5 (107540779); acyl-coenzyme A thioesterase MBLAC2: MBLAC2 (107539617).

This pathway is Fatty acid elongation - Miniopterus natalensis (Natal long-fingered bat).
KEGG pathway mna00062
Class: Metabolism > Lipid metabolism

[Modules complete in this genome]
* Fatty acid elongation in endoplasmic reticulum (M00415)
* Fatty acid elongation in mitochondria (M00085)
